Organism: Klenkia marina. Proteins placed by automatic annotation (unreviewed entries).

Sub-pathway: L-homoserine from L-aspartate
Step 1 of 3: aspartate kinase (EC 2.7.2.4). Genes: SAMN03159343_0777 (A0A1G4XF64)
  L-aspartate + ATP = 4-phospho-L-aspartate + ADP [RHEA:23776]
Step 2 of 3: aspartate-semialdehyde dehydrogenase (EC 1.2.1.11). Genes: asd (SAMN03159343_0776, A0A1G4XF50)
  L-aspartate 4-semialdehyde + phosphate + NADP(+) = 4-phospho-L-aspartate + NADPH + H(+) [RHEA:24284]
Step 3 of 3: homoserine dehydrogenase (EC 1.1.1.3). Genes: SAMN03159343_2770 (A0A1G4YFY5)
  L-homoserine + NAD(+) = L-aspartate 4-semialdehyde + NADH + H(+) [RHEA:15757]
  L-homoserine + NADP(+) = L-aspartate 4-semialdehyde + NADPH + H(+) [RHEA:15761]

Sub-pathway: L-methionine from L-homocysteine (MetH route)
Step 1 of 1: methionine synthase (EC 2.1.1.13). Genes: SAMN03159343_3174 (A0A1G4YNA6)
  (6S)-5-methyl-5,6,7,8-tetrahydrofolate + L-homocysteine = (6S)-5,6,7,8-tetrahydrofolate + L-methionine [RHEA:11172]

Sub-pathway: O-acetyl-L-homoserine from L-homoserine
Step 1 of 1: homoserine O-acetyltransferase (EC 2.3.1.31). Genes: metXA (SAMN03159343_1346, A0A1G4XS83)
  L-homoserine + acetyl-CoA = O-acetyl-L-homoserine + CoA [RHEA:13701]

Pathway: L-methionine biosynthesis via de novo pathway (amino-acid biosynthesis) in Klenkia marina.
